Organism: Candidatus Levybacteria bacterium, genome GCA_016432345.1 (Other_Bacteria); 16 of 21 orthologous groups of one pathway present.

- RpsC, Ribosomal protein S3 (COG0092): HYV37_01245 (QQG40931.1, 216 aa)
- RpsD, Ribosomal protein S4 or related protein (COG0522): HYV37_01350 (QQG40952.1, 200 aa)
- RpsE, Ribosomal protein S5 (COG0098): HYV37_01300 (QQG40942.1, 150 aa)
- RpsG, Ribosomal protein S7 (COG0049): HYV37_01150 (QQG40913.1, 157 aa)
- RpsH, Ribosomal protein S8 (COG0096): HYV37_01285 (QQG40939.1, 129 aa)
- RpsI, Ribosomal protein S9 (COG0103): HYV37_01370 (QQG41104.1, 145 aa)
- RpsJ, Ribosomal protein S10 (COG0051): HYV37_01205 (QQG40923.1, 102 aa)
- RpsK, Ribosomal protein S11 (COG0100): HYV37_01345 (QQG40951.1, 137 aa)
- RpsL, Ribosomal protein S12 (COG0048): HYV37_01145 (QQG40912.1, 156 aa)
- RpsM, Ribosomal protein S13 (COG0099): HYV37_01340 (QQG40950.1, 144 aa)
- RpsN, Ribosomal protein S14 (COG0199): HYV37_01280 (QQG40938.1, 61 aa)
- RpsO, Ribosomal protein S15P/S13E (COG0184): HYV37_01070 (QQG40898.1, 89 aa)
- RpsP, Ribosomal protein S16 (COG0228): HYV37_03980 (QQG40686.1, 76 aa)
- RpsQ, Ribosomal protein S17 (COG0186): HYV37_01260 (QQG40934.1, 76 aa)
- RpsS, Ribosomal protein S19 (COG0185): HYV37_01235 (QQG40929.1, 94 aa)
- RpsT, Ribosomal protein S20 (COG0268): HYV37_00915 (QQG40869.1, 85 aa)
Not found in this genome: RpsA (COG0539), RpsB (COG0052), RpsF (COG0360), RpsR (COG0238), RpsU (COG0828)

Pathway or system: Ribosome 30S subunit.
